Organism: Colletotrichum fructicola Nara gc5. Proteins placed by automatic annotation (unreviewed entries).

Member: 2-(3-amino-3-carboxypropyl)histidine synthase (EC 2.5.1.108). Genes: DPH1 (CGGC5_v009696, A0A7J6J193)
  L-histidyl-[translation elongation factor 2] + S-adenosyl-L-methionine = 2-[(3S)-amino-3-carboxypropyl]-L-histidyl-[translation elongation factor 2] + S-methyl-5'-thioadenosine + H(+) [RHEA:36783]
Member: diphthine methyl ester synthase (EC 2.1.1.314). Genes: dph-5 (CGGC5_v005642, L2FW86)
  2-[(3S)-amino-3-carboxypropyl]-L-histidyl-[translation elongation factor 2] + 4 S-adenosyl-L-methionine = diphthine methyl ester-[translation elongation factor 2] + 4 S-adenosyl-L-homocysteine + 3 H(+) [RHEA:42652]
Member. Genes: dph3 (CGGC5_v009875, L2FY88)
  [3Fe-4S](1+)-[protein] + Fe(2+)-[Dph3] = [3Fe-4S](0)-[protein] + Fe(3+)-[Dph3] [RHEA:71235]
  2 [3Fe-4S](0)-[protein] + 2 Fe(2+)-[Dph3] + NADH = 2 [4Fe-4S](1+)-[protein] + 2 [Dph3] + NAD(+) + H(+) [RHEA:71239]
Other members. Genes: DPH4 (CGGC5_v000641, L2FC89), DPH2 (CGGC5_v011732, A0A7J6ITP5)

Pathway: peptidyl-diphthamide biosynthesis (protein modification) in Colletotrichum fructicola Nara gc5.
